EMBL GEMs Actinomadura macra NBRC 14102: Other Amino Acid Metabolism
Organism: Actinomadura macra NBRC 14102
3 reactions and 5 genes.
The model file names no subsystems; reactions are grouped by the subsystem or pathway that their identifiers have in BiGG, VMH, KEGG or MetaCyc, so a group may be only a fragment of its pathway.

1. Amidase, EC 3.5.1.4
   H2O + Acetamide -> Acetate + Ammonium  (cytosol)
   Genes: WP_067461962.1

2. Choline dehydrogenase, EC 1.1.1.1
   Choline + NAD+ -> Betaine aldehyde + H+ + NADH  (cytosol)
   Genes: WP_067458802.1 or WP_067461182.1 or WP_084264720.1

3. D amino acid oxidase, EC 1.4.3.3
   D-Alanine + H2O + O2 -> Hydrogen peroxide + Ammonium + Pyruvate  (cytosol)
   Genes: WP_067455039.1